Ubiquinone biosynthesis in Salinisphaera japonica YTM-1

Class: Cofactor biosynthesis. Proteins placed by automatic annotation (unreviewed entries).

Member: 4-hydroxybenzoate polyprenyltransferase (EC 2.5.1.39). Genes: ubiA (SAJA_06615, A0A423PUU3)
  all-trans-octaprenyl diphosphate + 4-hydroxybenzoate = 4-hydroxy-3-(all-trans-octaprenyl)benzoate + diphosphate [RHEA:27782]
Member: 2-methoxy-6-polyprenyl-1,4-benzoquinol methylase (EC 2.1.1.201); demethylmenaquinone methyltransferase (EC 2.1.1.163). Genes: ubiE (SAJA_07140, A0A423PTK9)
  a 2-methoxy-6-(all-trans-polyprenyl)benzene-1,4-diol + S-adenosyl-L-methionine = a 5-methoxy-2-methyl-3-(all-trans-polyprenyl)benzene-1,4-diol + S-adenosyl-L-homocysteine + H(+) [RHEA:28286]
  a 2-demethylmenaquinol + S-adenosyl-L-methionine = a menaquinol + S-adenosyl-L-homocysteine + H(+) [RHEA:42640]
Member: 3-demethylubiquinol 3-O-methyltransferase (EC 2.1.1.64); 2-polyprenyl-6-hydroxyphenol methylase (EC 2.1.1.222). Genes: ubiG (SAJA_07650, A0A423PSM6)
  a 3-demethylubiquinol + S-adenosyl-L-methionine = a ubiquinol + S-adenosyl-L-homocysteine + H(+) [RHEA:44380]
  a 3-(all-trans-polyprenyl)benzene-1,2-diol + S-adenosyl-L-methionine = a 2-methoxy-6-(all-trans-polyprenyl)phenol + S-adenosyl-L-homocysteine + H(+) [RHEA:31411]
Other members. Genes: SAJA_14925 (A0A423PDW8), SAJA_14920 (A0A423PE02), ubiJ (SAJA_07145, A0A423PTP7), SAJA_07150 (A0A423PTQ6), ubiK (SAJA_02805, A0A423Q0A9)
